Organism: Fusarium napiforme. Proteins placed by automatic annotation (unreviewed entries).

Sub-pathway: phosphatidylethanolamine from CDP-diacylglycerol
Step 1 of 2: CDP-diacylglycerol--serine O-phosphatidyltransferase (EC 2.7.8.8). Genes: FNAPI_8017 (A0A8H5N0S8)
  a CDP-1,2-diacyl-sn-glycerol + L-serine = a 1,2-diacyl-sn-glycero-3-phospho-L-serine + CMP + H(+) [RHEA:16913]
Step 2 of 2: phosphatidylserine decarboxylase (EC 4.1.1.65). Genes: PSD1 (FNAPI_2369, A0A8H5JY56), PSD2 (FNAPI_9852, A0A8H5MUI1)
  a 1,2-diacyl-sn-glycero-3-phospho-L-serine + H(+) = a 1,2-diacyl-sn-glycero-3-phosphoethanolamine + CO2 [RHEA:20828]

Not placed at a step:
Other members. Genes: FNAPI_1978 (A0A8H5K1T8)

Pathway: phosphatidylethanolamine biosynthesis (phospholipid metabolism) in Fusarium napiforme.
